A KEGG organism pathway
Organism: Brachybacterium halotolerans subsp. kimchii (Prokaryotes > Bacteria > Actinomycetota > Brachybacterium)
Derived from the reference map by orthology, which does not show that the pathway is active here.

[Reactions]
- Succinate semialdehyde => Succinate. Succinate semialdehyde + NAD+ + H2O <=> Succinate + NADH + H+ (R00713, EC 1.2.1.16). Catalysed by succinate-semialdehyde dehydrogenase / glutarate-semialdehyde dehydrogenase: Bra3105_06045, Bra3105_13020, Bra3105_13955.
- Succinate semialdehyde => Succinate. Succinate semialdehyde + NADP+ + H2O <=> Succinate + NADPH + H+ (R00714, EC 1.2.1.16, 1.2.1.79). Catalysed by succinate-semialdehyde dehydrogenase / glutarate-semialdehyde dehydrogenase: Bra3105_06045, Bra3105_13020, Bra3105_13955.
- L-Glutamate <=> Ammonia + 2-Oxoglutarate. L-Glutamate + NADP+ + H2O <=> 2-Oxoglutarate + Ammonia + NADPH + H+ (R00248, EC 1.4.1.13, 1.4.1.4). Catalysed by glutamate dehydrogenase (NADP+): gdhA (Bra3105_10565); glutamate synthase (NADPH) large chain: gltB (Bra3105_02875); glutamate synthase (NADPH) small chain: Bra3105_02870.
- L-Glutamine + 2-Oxoglutarate => L-Glutamate. 2 L-Glutamate + NADP+ <=> L-Glutamine + 2-Oxoglutarate + NADPH + H+ (R00114, EC 1.4.1.13). Catalysed by glutamate synthase (NADPH) large chain: gltB; glutamate synthase (NADPH) small chain: Bra3105_02870.
- L-Glutamate => L-Glutamine. ATP + L-Glutamate + Ammonia <=> ADP + Orthophosphate + L-Glutamine (R00253, EC 6.3.1.2). Catalysed by glutamine synthetase: Bra3105_02015, glnA (Bra3105_02065).
- L-Glutamine => Ammonia + L-Glutamate. L-Glutamine + H2O <=> L-Glutamate + Ammonia (R00256, EC 3.5.1.2, 6.3.5.5). Catalysed by glutaminase: glsA (Bra3105_11875), Bra3105_12925, glsA (Bra3105_14275); carbamoyl-phosphate synthase large subunit: carB (Bra3105_02955); carbamoyl-phosphate synthase small subunit: carA (Bra3105_02960); phosphoribosylformylglycinamidine synthase subunit PurQ / glutaminase: purQ (Bra3105_16130).
- L-Glutamine => Carbamoyl phosphate. 2 ATP + L-Glutamine + HCO3- + H2O <=> 2 ADP + Orthophosphate + L-Glutamate + Carbamoyl phosphate (R00575, EC 6.3.5.5). Catalysed by carbamoyl-phosphate synthase large subunit: carB; carbamoyl-phosphate synthase small subunit: carA.
- L-Glutamine => D-Glucosamine 6-phosphate. L-Glutamine + D-Fructose 6-phosphate <=> L-Glutamate + D-Glucosamine 6-phosphate (R00768, EC 2.6.1.16). Catalysed by glutamine---fructose-6-phosphate transaminase (isomerizing): glmS (Bra3105_16220).
- L-Glutamine => 5-Phosphoribosylamine. 5-Phosphoribosylamine + Diphosphate + L-Glutamate <=> L-Glutamine + 5-Phospho-alpha-D-ribose 1-diphosphate + H2O (R01072, EC 2.4.2.14). Catalysed by amidophosphoribosyltransferase: purF (Bra3105_03750), purF (Bra3105_15475).
- (S)-1-Pyrroline-5-carboxylate <=> L-Glutamate. (S)-1-Pyrroline-5-carboxylate + NAD+ + 2 H2O <=> L-Glutamate + NADH + H+ (R00707, EC 1.2.1.88). Catalysed by RHH-type transcriptional regulator, proline utilization regulon repressor / proline dehydrogenase / delta 1-pyrroline-5-carboxylate dehydrogenase: Bra3105_01630.
- (S)-1-Pyrroline-5-carboxylate <=> L-Glutamate. (S)-1-Pyrroline-5-carboxylate + NADP+ + 2 H2O <=> L-Glutamate + NADPH + H+ (R00708, EC 1.2.1.88). Catalysed by RHH-type transcriptional regulator, proline utilization regulon repressor / proline dehydrogenase / delta 1-pyrroline-5-carboxylate dehydrogenase: Bra3105_01630.
- L-Alanine <=> Pyruvate. L-Alanine + 2-Oxoglutarate <=> Pyruvate + L-Glutamate (R00258, EC 2.6.1.2). Catalysed by alanine-synthesizing transaminase: Bra3105_07880.
- Pyruvate => L-Alanine. L-Alanine + NAD+ + H2O <=> Pyruvate + Ammonia + NADH + H+ (R00396, EC 1.4.1.1). Catalysed by alanine dehydrogenase: ald (Bra3105_03010).
- L-Aspartate <=> Oxaloacetate. L-Aspartate + 2-Oxoglutarate <=> Oxaloacetate + L-Glutamate (R00355, EC 2.6.1.1). Catalysed by aspartate aminotransferase: Bra3105_15800.
- L-Aspartate => Oxaloacetate. L-Aspartate + H2O + Oxygen <=> Oxaloacetate + Ammonia + Hydrogen peroxide (R00357, EC 1.4.3.16). Catalysed by L-aspartate oxidase: Bra3105_12690.
- L-Aspartate => Fumarate. L-Aspartate <=> Fumarate + Ammonia (R00490, EC 4.3.1.1). Catalysed by aspartate ammonia-lyase: aspA (Bra3105_15765).
- L-Aspartate => N6-(1,2-Dicarboxyethyl)-AMP. GTP + IMP + L-Aspartate <=> GDP + Orthophosphate + N6-(1,2-Dicarboxyethyl)-AMP (R01135, EC 6.3.4.4). Catalysed by adenylosuccinate synthase: Bra3105_15455.
- N6-(1,2-Dicarboxyethyl)-AMP => Fumarate. N6-(1,2-Dicarboxyethyl)-AMP <=> Fumarate + AMP (R01083, EC 4.3.2.2). Catalysed by adenylosuccinate lyase: purB (Bra3105_07170).
- L-Aspartate => N-Carbamoyl-L-aspartate. Carbamoyl phosphate + L-Aspartate <=> Orthophosphate + N-Carbamoyl-L-aspartate (R01397, EC 2.1.3.2). Catalysed by aspartate carbamoyltransferase catalytic subunit: Bra3105_02975.
- L-Aspartate => N-(L-Arginino)succinate. ATP + L-Citrulline + L-Aspartate <=> AMP + Diphosphate + N-(L-Arginino)succinate (R01954, EC 6.3.4.5). Catalysed by argininosuccinate synthase: Bra3105_16930.
- N-(L-Arginino)succinate => Fumarate. N-(L-Arginino)succinate <=> Fumarate + L-Arginine (R01086, EC 4.3.2.1). Catalysed by argininosuccinate lyase: argH (Bra3105_16935).

The pathway described above: Alanine, aspartate and glutamate metabolism - Brachybacterium halotolerans subsp. kimchii
KEGG pathway bhh00250
Class: Metabolism > Amino acid metabolism
